A KEGG organism pathway
Organism: Burkholderia savannae (Prokaryotes > Bacteria > Betaproteobacteria > Burkholderia)
Projected from a reference pathway through KEGG orthologs, so not all of it need apply to this organism.

Interactions and regulation (reference wiring, genes placed by orthology)
  Key: -> activation, -| inhibition, => induced expression, =| repressed expression, --- binding, -+- dissociation, ..> indirect effect, -/- lost interaction, ... state change.
  WS86_07120 [iscS] -> WS86_27940 [TST]
  WS86_07120 [iscS] -> WS86_10905 [tusA]
  WS86_16120 [moaD]/WS86_08580 [moaD] --- WS86_16665 [moeB]/WS86_16115 [moeZR]
  WS86_16120 [moaD]/WS86_08580 [moaD] -> WS86_08585 [MOCS2B]
  WS86_07120 [iscS] -> WS86_16665 [moeB]/WS86_16115 [moeZR]

Genes
  WS86_07120: cysteine desulfurase [K04487; EC 2.8.1.7]
  WS86_27940: 3-mercaptopyruvate sulfurtransferase [K01011; EC 2.8.1.1, 2.8.1.2]
  WS86_10905: response regulator SirA [K04085; EC 2.8.1.-]
  mnmA (WS86_03775): tRNA-specific 2-thiouridylase [K00566; EC 2.8.1.13]
  WS86_08585: molybdenum cofactor biosynthesis protein MoaE [K03635; EC 2.8.1.12]
  WS86_06120: cyclic pyranopterin phosphate synthase MoaA [K03639; EC 4.1.99.22]
  WS86_07425: cyclic pyranopterin phosphate synthase MoaA [K03639; EC 4.1.99.22]
  WS86_16120: molybdopterin synthase sulfur carrier subunit [K03636]
  WS86_08580: molybdopterin synthase sulfur carrier subunit [K03636]
  WS86_16665: molybdopterin biosynthesis protein MoeB [K21029; EC 2.7.7.80]
  WS86_16115: molybdopterin biosynthesis-like protein MoeZ [K21147; EC 2.7.7.80, 2.7.7.-, 2.8.1.11, 2.8.1.-]
  moaC (WS86_15050): cyclic pyranopterin monophosphate synthase accessory protein [K03637; EC 4.6.1.17]
  WS86_05940: molybdenum cofactor biosynthesis protein MogA [K03831; EC 2.7.7.75]
  WS86_02405: thiamine biosynthesis protein ThiS [K03154]

This pathway is Sulfur relay system - Burkholderia savannae.
KEGG pathway bsav04122
Class: Genetic Information Processing > Folding, sorting and degradation
